Alginate biosynthesis in Rubellimicrobium rubrum

Class: Glycan biosynthesis. Proteins placed by automatic annotation (unreviewed entries).

Other members. Genes: FHG66_07750 (A0A5C4MYW7), FHG66_07745 (A0A5C4MZJ2), FHG66_07735 (A0A5C4N0H1)
